EMBL GEMs Cellulomonas gilvus ATCC 13127: Amino Acid Metabolism
Organism: Cellulomonas gilvus ATCC 13127
4 reactions and 6 genes.
The model file names no subsystems; reactions are grouped by the subsystem or pathway that their identifiers have in BiGG, VMH, KEGG or MetaCyc, so a group may be only a fragment of its pathway.

reaction | equation | compartment | EC | gene rule | PMID
ALAD_L: L-alanine dehydrogenase | L-Alanine + H2O + NAD+ → H+ + NADH + Ammonium + Pyruvate | cytosol | 1.4.1.1 | WP_013883882.1 | -
PLPS: Pyridoxal-5-phosphate synthase | Glyceraldehyde 3-phosphate + L-Glutamine + Alpha-D-Ribose 5-phosphate → L-Glutamate + H+ + 3 H2O + Phosphate + Pyridoxal 5'-phosphate | cytosol | - | WP_013883605.1 and WP_013883608.1 | -
ORNTAC: Ornithine transacetylase | N2-Acetyl-L-ornithine + L-Glutamate ⇌ N-Acetyl-L-glutamate + Ornithine | cytosol | 2.3.1.35 | WP_013883973.1 or WP_081465410.1 | -
PUTA3 | L-Glutamate 5-semialdehyde + H2O + NAD+ → L-Glutamate + 2 H+ + NADH | cytosol | 1.2.1.88 | WP_013883538.1 | -